Organism: Saccharopolyspora aridisoli. Proteins placed by automatic annotation (unreviewed entries).

Sub-pathway: UDP-N-acetyl-alpha-D-glucosamine from N-acetyl-alpha-D-glucosamine 1-phosphate
Step 1 of 1: UDP-N-acetylglucosamine diphosphorylase (EC 2.7.7.23); glucosamine-1-phosphate N-acetyltransferase (EC 2.3.1.157). Genes: glmU (E1161_03510, A0A4R4V8U9)
  N-acetyl-alpha-D-glucosamine 1-phosphate + UTP + H(+) = UDP-N-acetyl-alpha-D-glucosamine + diphosphate [RHEA:13509]
  alpha-D-glucosamine 1-phosphate + acetyl-CoA = N-acetyl-alpha-D-glucosamine 1-phosphate + CoA + H(+) [RHEA:13725]

Pathway: UDP-N-acetyl-alpha-D-glucosamine biosynthesis (nucleotide-sugar biosynthesis) in Saccharopolyspora aridisoli.
